Metabolic network rhea_BOVIN of Bos taurus (Bovine): one group of reactions.

- GDP + N-acetyl-alpha-neuraminosyl-(2->3)-beta-D-galactosyl-(1->3)-alpha-L-fucosyl-(1->4)-[N-acetyl-beta-D-glucosaminyl-(1->3)]-beta-D-galactosyl-(1->4)-beta-D-glucosyl-(1<->1')-N-acyl-sphing-4-enine <=> GDP-beta-L-fucose + N-acetyl-alpha-neuraminosyl-(2->3)-beta-D-galactosyl-(1->3)-N-acetyl-beta-D-glucosaminyl-(1->3)-beta-D-galactosyl-(1->4)-beta-D-glucosyl-(1<->1')-N-acyl-sphing-4-enine [generic compartment 1]. Genes: FUT6
- GDP + N-acetyl-alpha-neuraminosyl-(2->3)-beta-D-galactosyl-(1->3)-alpha-L-fucosyl-(1->4)-[N-acetyl-alpha-neuraminosyl-(2->6)-N-acetyl-beta-D-glucosaminyl-(1->3)]-beta-D-galactosyl-(1->4)-beta-D-glucosyl-(1<->1')-N-acyl-sphing-4-enine <=> GDP-beta-L-fucose + N-acetyl-alpha-neuraminosyl-(2->3)-beta-D-galactosyl-(1->3)-[N-acetyl-alpha-neuraminosyl-(2->6)]-N-acetyl-beta-D-glucosaminyl-(1->3)-beta-D-galactosyl-(1->4)-beta-D-glucosyl-(1<->1')-N-acyl-sphing-4-enine [generic compartment 1]. Genes: FUT6
- N-acetylneuraminate + a beta-D-Gal-(1->4)-beta-D-Glc-(1<->1)-Cer(d18:1(4E)) <=> a ganglioside GM3 (d18:1(4E)) + H2O [generic compartment 1]. Genes: NEU3
- a ganglioside GM2 (d18:1(4E)) + H2O <=> N-acetyl-beta-D-galactosamine + a ganglioside GM3 (d18:1(4E)) [generic compartment 1]. Genes: HEXA
- a ganglioside GM3 + N-acetyl-beta-D-galactosamine <=> a ganglioside GM2 + H2O [generic compartment 1]. Genes: HEXA
- propanoate + dipropanoylglycerol <=> 1,2,3-tripropanoylglycerol + H2O [generic compartment 1]. Genes: PNLIPRP2
- a ganglioside GM1 (d18:1(4E)) + N-acetylneuraminate <=> a ganglioside GD1b (d18:1(4E)) + H2O [generic compartment 1]. Genes: NEU3
- a ganglioside GM1 (d18:1(4E)) + H2O <=> N-acetylneuraminate + a ganglioside GA1 (d18:1(4E)) [generic compartment 1]. Genes: NEU3
- N-acetylneuraminate + a ganglioside GM3 <=> a ganglioside GD3 + H2O [generic compartment 1]. Genes: NEU3
- N-acetylneuraminate + a ganglioside GM3 (d18:1(4E)) <=> a ganglioside GD3 (d18:1(4E)) + H2O [generic compartment 1]. Genes: NEU3
- N-acetylneuraminate + a beta-D-galactosyl-(1->4)-beta-D-glucosyl-(1<->1)-ceramide <=> a ganglioside GM3 + H2O [generic compartment 1]. Genes: NEU3
- oxidized [electron-transfer flavoprotein] + decanoyl-CoA <=> reduced [electron-transfer flavoprotein] + (2E)-decenoyl-CoA [generic compartment 1]. Genes: ACADM
- oxidized [electron-transfer flavoprotein] + octanoyl-CoA <=> reduced [electron-transfer flavoprotein] + (2E)-octenoyl-CoA [generic compartment 1]. Genes: ACADM
- a neolactoside IV(2)-alpha-Fuc-nLc4Cer(d18:1(4E)) + N-acetyl-alpha-D-galactosamine <=> a neolactoside IV(3)-alpha-GalNAc,IV(2)-alpha-Fuc-nLc4Cer(d18:1(4E)) + H2O [generic compartment 1]. Genes: NAGA
- a neolactoside IV(2)-alpha-Fuc-nLc4Cer(d18:1(4E)) + H2O <=> alpha-L-fucose + a neolactoside nLc4Cer(d18:1(4E)) [generic compartment 1]. Genes: FUCA1
- N-acetyl-beta-D-galactosamine + a beta-D-3-sulfogalactosyl-(1->4)-beta-D-glucosyl-(1<->1')-ceramide <=> N-acetyl-beta-D-galactosaminyl-(1->4)-beta-D-3-sulfogalactosyl-(1->4)-beta-D-glucosyl-(1<->1')-ceramide + H2O [generic compartment 1]. Genes: HEXA
- GDP + a ganglioside Fuc-GM1 <=> GDP-beta-L-fucose + a ganglioside GM1 [generic compartment 1]. Genes: FUT1 or FUT2 or FUT2B
- GDP + a neolactoside IV(2)-alpha-Fuc-nLc4Cer(d18:1(4E)) <=> GDP-beta-L-fucose + a neolactoside nLc4Cer(d18:1(4E)) [generic compartment 1]. Genes: FUT1 or FUT2
- GDP + a ganglioside Fuc-GA1 <=> GDP-beta-L-fucose + a ganglioside GA1 [generic compartment 1]. Genes: FUT1 or FUT2
- GDP + a ganglioside Fuc-GD1b <=> GDP-beta-L-fucose + a ganglioside GD1b [generic compartment 1]. Genes: FUT2
- GDP + a III(4)-a-Fuc-Lc4Cer(d18:1(4E)) <=> GDP-beta-L-fucose + a beta-D-Gal-(1->3)-beta-D-GlcNAc-(1->3)-beta-D-Gal-(1->4)-beta-D-Glc-(1<->1')-Cer(d18:1(4E)) [generic compartment 1]. Genes: FUT6
- GDP + a neolactoside VI(3)-alpha-NeuAc,V(3)-alphaFuc-nLc6Cer <=> GDP-beta-L-fucose + a neolactoside VI(3)-alpha-NeuNAc-nLc6Cer [generic compartment 1]. Genes: FUT7
- a fatty acid + acyl-3-O-[alpha-D-galactosyl-(1->6)-beta-D-galactosyl]-sn-glycerol <=> a 1,2-diacyl-3-O-[alpha-D-galactosyl-(1->6)-beta-D-galactosyl]-sn-glycerol + H2O [generic compartment 1]. Genes: PNLIPRP2
- GDP + a neolactoside III(3)-alpha-Fuc-nLc4Cer <=> GDP-beta-L-fucose + a neolactoside nLc4Cer [generic compartment 1]. Genes: FUT9
- GDP + a neolactoside IV(3)-alpha-Gal,III(3)-alpha-Fuc-nLc4Cer <=> GDP-beta-L-fucose + alpha-D-galactosyl-(1->3)-beta-D-galactosyl-(1->4)-N-acetyl-beta-D-glucosaminyl-(1->3)-beta-D-galactosyl-(1->4)-beta-D-glucosyl-(1<->1')-ceramide [generic compartment 1]. Genes: FUT9
- GDP + alpha-N-glycoloylneuraminosyl-(2->3)-beta-D-galactosyl-(1->4)-N-acetyl-beta-D-glucosaminyl-(1->3)-beta-D-galactosyl-(1->4)-[alpha-L-fucosyl-(1->3)]-N-acetyl-beta-D-glucosaminyl-(1->3)-beta-D-galactosyl-(1->4)-beta-D-glucosyl-(1<->1')-ceramide <=> GDP-beta-L-fucose + alpha-N-glycoloylneuraminosyl-(2->3)-beta-D-galactosyl-(1->4)-N-acetyl-beta-D-glucosaminyl-(1->3)-beta-D-galactosyl-(1->4)-N-acetyl-beta-D-glucosaminyl-(1->3)-beta-D-galactosyl-(1->4)-beta-D-glucosyl-(1<->1')-ceramide [generic compartment 1]. Genes: FUT9
- GDP + a neolactoside IV(3)-alpha-NeuNAc,III(3)-alpha-Fuc-nLc4Cer <=> GDP-beta-L-fucose + a neolactoside IV(3)-alpha-NeuAc-nLc4Cer [generic compartment 1]. Genes: FUT7
- N-acetyl-alpha-D-galactosamine + a globoside Gb4Cer <=> a globoside IV3GalNAc-Gb4Cer + H2O [generic compartment 1]. Genes: NAGA
- 1,2-didodecanoyl-3-O-[alpha-D-galactosyl-(1->6)-beta-D-galactosyl]-sn-glycerol + H2O <=> dodecanoyl-3-O-[alpha-D-galactosyl-(1->6)-beta-D-galactosyl]-sn-glycerol + dodecanoate [generic compartment 1]. Genes: PNLIPRP2
- 1-beta-D-galactosyl-2,3-didodecanoyl-sn-glycerol + H2O <=> 1-beta-D-galactosyl-dodecanoyl-sn-glycerol + dodecanoate [generic compartment 1]. Genes: PNLIPRP2
- 1,2-didodecanoyl-3-beta-D-galactosyl-sn-glycerol + H2O <=> dodecanoyl-3-beta-D-galactosyl-sn-glycerol + dodecanoate [generic compartment 1]. Genes: PNLIPRP2
- decanoate + (9Z-octadecenoyl)-glycerol <=> 1,2-didecanoylglycerol + H2O [generic compartment 1]. Genes: PNLIPRP2 or ABHD11
- NADH + 11-oxo-(5Z,8Z,12E,14Z)-eicosatetraenoate + H(+) <=> NAD(+) + (11R)-hydroxy-(5Z,8Z,12E,14Z)-eicosatetraenoate [generic compartment 1]. Genes: HPGD
- 1,2-dioctanoyl-3-O-[alpha-D-galactosyl-(1->6)-beta-D-galactosyl]-sn-glycerol + H2O <=> octanoyl-3-O-[alpha-D-galactosyl-(1->6)-beta-D-galactosyl]-sn-glycerol + octanoate [generic compartment 1]. Genes: PNLIPRP2
- 1,2-dioctanoyl-3-O-beta-D-galactosyl-sn-glycerol + H2O <=> octanoyl-3-(beta-D-galactosyl)-sn-glycerol + octanoate [generic compartment 1]. Genes: PNLIPRP2
- a fatty acid + long chain acyl-3-O-beta-D-galactosyl-sn-glycerol <=> 1,2-Diacyl-3-beta-D-galactosyl-sn-glycerol + H2O [generic compartment 1]. Genes: PNLIPRP2
- a fatty acid + long chain acyl-3-O-[alpha-D-galactosyl-(1->6)-beta-D-galactosyl]-sn-glycerol <=> long chain 1,2-diacyl-3-O-[alpha-D-galactosyl-(1->6)-beta-D-galactosyl]-sn-glycerol + H2O [generic compartment 1]. Genes: PNLIPRP2
- GDP + alpha-L-fucosyl-(1->2)-beta-D-galactosyl-(1->3)-N-acetyl-beta-D-glucosaminyl-(1->3)-beta-D-galactosyl-(1->4)-beta-D-glucosyl-(1<->1')-ceramide <=> GDP-beta-L-fucose + Lc4Cer [generic compartment 1]. Genes: FUT2
- GDP + a neolactoside IV(2)-alpha-Fuc-nLc4Cer <=> GDP-beta-L-fucose + a neolactoside nLc4Cer [generic compartment 1]. Genes: FUT2
- AH2 + O2 + (5S)-hydroxy-(6E,8Z,11Z,14Z)-eicosatetraenoate <=> A + (5S,11R)-dihydroxy-(6E,8Z,12E,14Z)-eicosatetraenoate + H2O [generic compartment 1]. Genes: PTGS2
- AH2 + O2 + (5S)-hydroxy-(6E,8Z,11Z,14Z)-eicosatetraenoate <=> A + (5S,15S)-dihydroxy-(6E,8Z,11Z,13E)-eicosatetraenoate + H2O [generic compartment 1]. Genes: PTGS2
- AH2 + O2 + (5S)-hydroxy-(6E,8Z,11Z,14Z)-eicosatetraenoate <=> A + (5S,15R)-dihydroxy-(6E,8Z,11Z,13E)-eicosatetraenoate + H2O [generic compartment 1]. Genes: PTGS2
- AH2 + (4Z,7Z,10Z,13Z,16Z,19Z)-docosahexaenoate + O2 <=> 17R-hydroxy-(4Z,7Z,10Z,13Z,15E,19Z)-docosahexaenoate + A + H2O [generic compartment 1]. Genes: PTGS2
- AH2 + (4Z,7Z,10Z,13Z,16Z,19Z)-docosahexaenoate + O2 <=> A + 13-hydroxy-(4Z,7Z,10Z,14E,16Z,19Z)-docosahexaenoate + H2O [generic compartment 1]. Genes: PTGS2
- GDP + a lactoside III(4)-a-Fuc-Lc4Cer <=> GDP-beta-L-fucose + Lc4Cer [generic compartment 1]. Genes: FUT6
- AH2 + (5Z,8Z,11Z,14Z,17Z)-eicosapentaenoate + O2 <=> (18R)-hydroxy-(5Z,8Z,11Z,14Z,16E)-eicosapentaenoate + A + H2O [generic compartment 1]. Genes: PTGS2
- AH2 + (5Z,8Z,11Z,14Z,17Z)-eicosapentaenoate + O2 <=> A + (15R)-hydroxy-(5Z,8Z,11Z,13E,17Z)-eicosapentaenoate + H2O [generic compartment 1]. Genes: PTGS2
- AH2 + (7Z,10Z,13Z,16Z,19Z)-docosapentaenoate + O2 <=> 13R-hydroxy-(7Z,10Z,14E,16Z,19Z)-docosapentaenoate + A + H2O [generic compartment 1]. Genes: PTGS2
- AH2 + (15S)-hydroperoxy-(5Z,8Z,11Z,13E)-eicosatetraenoate <=> (15S)-hydroxy-(5Z,8Z,11Z,13E)-eicosatetraenoate + A + H2O [generic compartment 1]. Genes: TBXAS1 or PTGS2 or PTGIS
- (13S)-hydroperoxy-(9Z,11E)-octadecadienoate + 2 glutathione <=> glutathione disulfide + (13S)-hydroxy-(9Z,11E)-octadecadienoate + H2O [generic compartment 1]. Genes: GPX1 or GPX4 or GSTA1
- NADH + H(+) + 14-oxo-(4Z,7Z,10Z,12E,16Z,19Z)-docosahexaenoate <=> NAD(+) + 14-hydroxy-(4Z,7Z,10Z,12E,16Z,19Z)-docosahexaenoate [generic compartment 1]. Genes: HPGD
- N-acetyl-alpha-D-galactosamine + a neolactoside IV(2)-alpha-Fuc-nLc4Cer(d18:0) <=> a neolactoside IV(3)-alpha-GalNAc,IV(2)-alpha-Fuc-nLc4Cer(d18:0) + H2O [generic compartment 1]. Genes: NAGA
- alpha-L-fucose + a neolactoside nLc4Cer(d18:0) <=> a neolactoside IV(2)-alpha-Fuc-nLc4Cer(d18:0) + H2O [generic compartment 1]. Genes: FUCA1
- adenosine 3',5'-bisphosphate + S-hexadecanoyl-4'-phosphopantetheine + 2 H(+) <=> hexadecanoyl-CoA + H2O [generic compartment 1]. Genes: FITM2
- adenosine 3',5'-bisphosphate + an acyl-4'-phosphopantetheine <=> an acyl-CoA + H2O [generic compartment 1]. Genes: FITM2
- reduced [NADPH--hemoprotein reductase] + (5Z,8Z,11Z)-eicosatrienoate + O2 <=> oxidized [NADPH--hemoprotein reductase] + 19-hydroxy-(5Z,8Z,11Z)-eicosatrienoate + H2O [generic compartment 1]. Genes: CYP2E1
- reduced [NADPH--hemoprotein reductase] + (4Z,7Z,10Z,13Z,16Z,19Z)-docosahexaenoate + O2 <=> oxidized [NADPH--hemoprotein reductase] + 21-hydroxy-(4Z,7Z,10Z,13Z,16Z,19Z)-docosahexaenoate + H2O [generic compartment 1]. Genes: CYP2E1
- reduced [NADPH--hemoprotein reductase] + tetradecanoate + O2 <=> oxidized [NADPH--hemoprotein reductase] + 13-hydroxytetradecanoate + H2O [generic compartment 1]. Genes: CYP2E1
- (15S)-hydroperoxy-(5Z,8Z,11Z,13E)-eicosatetraenoate <=> (14S,15S)-epoxy-(5Z,8Z,10E,12E)-eicosatetraenoate + H2O [generic compartment 1]. Genes: ALOX15
- N-(15S)-hydroperoxy-(5Z,8Z,11Z,13E)-eicosatetraenoyl-taurine <=> N-(5Z,8Z,11Z,14Z)-eicosatetraenoyl-taurine + O2 [generic compartment 1]. Genes: ALOX15
- N-(12S)-hydroperoxy-(5Z,8Z,10E,14Z)-eicosatetraenoyl-taurine <=> N-(5Z,8Z,11Z,14Z)-eicosatetraenoyl-taurine + O2 [generic compartment 1]. Genes: ALOX15
- N-(5Z,8Z,11Z,14Z)-eicosatetraenoyl-glycine + O2 <=> N-(12S)-hydroperoxy-(5Z,8Z,10E,14Z)-eicosatetraenoyl-glycine [generic compartment 1]. Genes: ALOX15
- N-(12S)-hydroperoxy-(5Z,8Z,10E,14Z)-eicosatetraenoyl-alanine <=> N-(5Z,8Z,11Z,14Z)-eicosatetraenoyl-L-alanine + O2 [generic compartment 1]. Genes: ALOX15
- N-(12S)-hydroperoxy-(5Z,8Z,10E,14Z)-eicosatetraenoyl-gamma-aminobutanoate <=> O2 + N-(5Z,8Z,11Z,14Z)-eicosatetraenoyl-gamma-aminobutanoate [generic compartment 1]. Genes: ALOX15
- N-(15S)-hydroperoxy-(5Z,8Z,11Z,13E)-eicosatetraenoyl-gamma-aminobutanoate <=> O2 + N-(5Z,8Z,11Z,14Z)-eicosatetraenoyl-gamma-aminobutanoate [generic compartment 1]. Genes: ALOX15
- N-(15S)-hydroperoxy-(5Z,8Z,11Z,13E)-eicosatetraenoyl-alanine <=> N-(5Z,8Z,11Z,14Z)-eicosatetraenoyl-L-alanine + O2 [generic compartment 1]. Genes: ALOX15
- N-(5Z,8Z,11Z,14Z)-eicosatetraenoyl-glycine + O2 <=> N-(15S)-hydroperoxy-(5Z,8Z,11Z,13E)-eicosatetraenoyl-glycine [generic compartment 1]. Genes: ALOX15
- AH2 + (5Z,8Z,11Z,14Z,17Z)-eicosapentaenoate + O2 <=> (15S)-hydroxy-(5Z,8Z,11Z,13E,17Z)-eicosapentaenoate + A + H2O [generic compartment 1]. Genes: PTGS2
- AH2 + (5Z,8Z,11Z,14Z,17Z)-eicosapentaenoate + O2 <=> A + (18S)-hydroxy-(5Z,8Z,11Z,14Z,16E)-eicosapentaenoate + H2O [generic compartment 1]. Genes: PTGS2
- (12S)-hydroperoxy-(5Z,8Z,10E,14Z)-eicosatetraenoate <=> (8S)-hydroxy-(11S,12S)-epoxy-(5Z,9E,14Z)-eicosatrienoate [generic compartment 1]. Genes: ALOX15
- 11(S)-hydroxy-14(S),15(S)-epoxy-(5Z,8Z,12E)-eicosatrienoate + glutathione <=> (11S,15S)-dihydroxy-14(R)-S-glutathionyl-(5Z,8Z,12E)-eicosatrienoate [generic compartment 1]. Genes: LOC327709 or LOC281806
- resolvin E1 <=> (5S,6S)-epoxy-(18R)-hydroxy-(7E,9E,11Z,14Z,16E)-eicosapentaenoate + H2O [generic compartment 1]. Genes: LTA4H
- (14R,15S)-epoxy-(5Z,8Z,11Z)-eicosatrienoate + O2 <=> (12S)-hydroperoxy-(14R,15S)-epoxy-(5Z,8Z,10E)-eicosatrienoate [generic compartment 1]. Genes: ALOX15
- (14R,15S)-epoxy-(5Z,8Z,11Z)-eicosatrienoate + O2 <=> (5S)-hydroperoxy-(14R,15S)-epoxy-(6E,8Z,11Z)-eicosatrienoate [generic compartment 1]. Genes: ALOX15
- (12S)-hydroperoxy-(14S,15R)-epoxy-(5Z,8Z,10E)-eicosatrienoate <=> (14S,15R)-epoxy-(5Z,8Z,11Z)-eicosatrienoate + O2 [generic compartment 1]. Genes: ALOX15
- (8S)-hydroperoxy-(14S,15R)-epoxy-(5Z,9E,11Z)-eicosatrienoate <=> (14S,15R)-epoxy-(5Z,8Z,11Z)-eicosatrienoate + O2 [generic compartment 1]. Genes: ALOX15
- reduced [NADPH--hemoprotein reductase] + N-[(5Z,8Z,11Z,14Z)-eicosatetraenoyl]-serotonin + O2 <=> oxidized [NADPH--hemoprotein reductase] + 2-oxo-N-[(5Z,8Z,11Z,14Z)-eicosatetraenoyl]-serotonin + H2O [generic compartment 1]. Genes: CYP2U1
- AH2 + prostaglandin G1 <=> A + prostaglandin H1 + H2O [generic compartment 1]. Genes: PTGS2
- prostaglandin G3 <=> (5Z,8Z,11Z,14Z,17Z)-eicosapentaenoate + 2 O2 [generic compartment 1]. Genes: PTGS2
- AH2 + prostaglandin G3 <=> A + prostaglandin H3 + H2O [generic compartment 1]. Genes: PTGS2
- NADP(+) + decanal <=> NADPH + H(+) + (2E)-decenal [generic compartment 1]. Genes: PTGR1
- (3E)-nonen-2-one + NADPH + H(+) <=> NADP(+) + nonan-2-one [generic compartment 1]. Genes: PTGR1
- leukotriene C4 + H2O <=> glycine + leukotriene F4 [generic compartment 1]. Genes: CPA1
- (2E)-octenal + NADPH + H(+) <=> NADP(+) + octanal [generic compartment 1]. Genes: PTGR1
- dodecanal + NADP(+) <=> NADPH + H(+) + (2E)-dodecenal [generic compartment 1]. Genes: PTGR1
- 2 reduced [adrenodoxin] + 18-hydroxycorticosterone + O2 <=> 2 oxidized [adrenodoxin] + aldosterone + 2 H2O [generic compartment 1]. Genes: CYP11B1
- prostaglandin A2-S-(R)-glutathione <=> glutathione + prostaglandin A2 [generic compartment 1]. Genes: GSTA1 or LOC327709
- prostaglandin A2-S-(S)-glutathione <=> glutathione + prostaglandin A2 [generic compartment 1]. Genes: LOC327709 or LOC281806
- prostaglandin J2-S-(R)-glutathione <=> glutathione + prostaglandin J2 [generic compartment 1]. Genes: GSTA1 or LOC327709 or LOC281806
- prostaglandin J2-S-(S)-glutathione <=> glutathione + prostaglandin J2 [generic compartment 1]. Genes: LOC327709 or LOC281806
- (4Z,7Z,10Z,13Z,16Z)-docosapentaenoate + O2 <=> 14-hydroperoxy-(4Z,7Z,10Z,12E,16Z)-docosapentaenoate [generic compartment 1]. Genes: ALOX15
- 14-hydroperoxy-(7Z,10Z,12E,16Z,19Z)-docosapentaenoate <=> (7Z,10Z,13Z,16Z,19Z)-docosapentaenoate + O2 [generic compartment 1]. Genes: ALOX15
- AH2 + (5Z,8Z,11Z,14Z,17Z)-eicosapentaenoate + O2 <=> (11R)-hydroxy-(5Z,8Z,12E,14Z,17Z)-eicosapentaenoate + A + H2O [generic compartment 1]. Genes: PTGS2
- AH2 + (5Z,8Z,11Z,14Z)-eicosatetraenoate + O2 <=> A + (11R)-hydroxy-(5Z,8Z,12E,14Z)-eicosatetraenoate + H2O [generic compartment 1]. Genes: PTGS2
- AH2 + (5Z,8Z,11Z,14Z)-eicosatetraenoate + O2 <=> (15R)-hydroxy-(5Z,8Z,11Z,13E)-eicosatetraenoate + A + H2O [generic compartment 1]. Genes: PTGS2
- AH2 + (9Z,12Z)-octadecadienoate + O2 <=> A + 13-hydroxy-(9Z,11E)-octadecadienoate + H2O [generic compartment 1]. Genes: PTGS2
- AH2 + (9Z,12Z)-octadecadienoate + O2 <=> 9-hydroxy-(10E,12Z)-octadecadienoate + A + H2O [generic compartment 1]. Genes: PTGS2
- (9Z)-octadecenoyl-sn-glycero-3-phosphate + H2O <=> (9Z-octadecenoyl)-glycerol + phosphate [generic compartment 1]. Genes: PLPP2 or PLPP3
- (5Z,8Z,11Z,14Z)-eicosatetraenoate + 2 O2 <=> (8S,15S)-dihydroperoxy-(5Z,9E,11Z,13E)-eicosatetraenoate [generic compartment 1]. Genes: ALOX15
- (5Z,8Z,11Z,14Z)-eicosatetraenoate + 2 O2 <=> (14R,15S)-dihydroperoxy-(5Z,8Z,10E,12E)-eicosatetraenoate [generic compartment 1]. Genes: ALOX15
- 6-trans-leukotriene B4 + NADP(+) <=> NADPH + 12-oxo-(5S)-hydroxy-(6E,8E,10E,14Z)-eicosatetraenoate + H(+) [generic compartment 1]. Genes: PTGR1
- NADP(+) + 20-hydroxy-leukotriene B4 <=> NADPH + H(+) + 12-oxo-20-hydroxy-leukotriene B4 [generic compartment 1]. Genes: PTGR1
- (5S,12S)-dihydroxy-(6E,10E,12E,14Z)-eicosatetraenoate + NADP(+) <=> NADPH + 12-oxo-(5S)-hydroxy-(6E,8E,10E,14Z)-eicosatetraenoate + H(+) [generic compartment 1]. Genes: PTGR1
- (9Z)-octadecenoate + L-phenylalanine <=> N-(9Z-octadecenoyl)-L-phenylalanine + H2O [generic compartment 1]. Genes: PM20D1
- (5Z,8Z,11Z,14Z)-eicosatetraenoate + L-phenylalanine <=> N-(5Z,8Z,11Z,14Z-eicosatetraenoyl)-L-phenylalanine + H2O [generic compartment 1]. Genes: PM20D1
- (9Z)-octadecenoate + glycine <=> N-(9Z-octadecenoyl)glycine + H2O [generic compartment 1]. Genes: PM20D1
- (9Z)-octadecenoate + L-serine <=> N-(9Z-octadecenoyl)-L-serine + H2O [generic compartment 1]. Genes: PM20D1
- (9Z)-octadecenoate + L-glutamine <=> N-(9Z-octadecenoyl)-L-glutamine + H2O [generic compartment 1]. Genes: PM20D1
- L-leucine + (9Z)-octadecenoate <=> N-(9Z-octadecenoyl)-L-leucine + H2O [generic compartment 1]. Genes: PM20D1
- N(6)-methyl-L-lysyl-[protein] + S-adenosyl-L-homocysteine <=> L-lysyl-[protein] + S-adenosyl-L-methionine [generic compartment 1]. Genes: EEF1AKMT3 or ECE2 or METTL13 or KMT5A or METTL21C or SETD6 or SMYD2
- reduced [NADPH--hemoprotein reductase] + all-trans-retinoate + O2 <=> oxidized [NADPH--hemoprotein reductase] + all-trans-4-hydroxyretinoate + H2O [generic compartment 1]. Genes: CYP26B1
- (5S,6S)-epoxy-(18S)-hydroxy-(7E,9E,11Z,14Z,16E)-eicosapentaenoate + H2O <=> 18S-resolvin E1 [generic compartment 1]. Genes: LTA4H
- 9-hydroxy-octadecanoate + (9Z)-octadecenoate + H(+) <=> 9-(9Z-octadecenoyloxy)-octadecanoate + H2O [generic compartment 1]. Genes: CEL
- 9-hydroxy-octadecanoate + hexadecanoate + H(+) <=> 9-hexadecanoyloxy-octadecanoate + H2O [generic compartment 1]. Genes: CEL
- hexadecanoate + H(+) + 12-hydroxyoctadecanoate <=> 12-hexadecanoyloxy-octadecanoate + H2O [generic compartment 1]. Genes: CEL
- (9Z)-octadecenoate + H(+) + 12-hydroxyoctadecanoate <=> 12-(9Z-octadecenoyloxy)-octadecanoate + H2O [generic compartment 1]. Genes: CEL
- 13-hydroxy-octadecanoate + (9Z)-octadecenoate + H(+) <=> 13-(9Z-octadecenoyloxy)-octadecanoate + H2O [generic compartment 1]. Genes: CEL
- 9-hydroxy-octadecanoate + (9Z)-hexadecenoate + H(+) <=> 9-(9Z-hexadecenoyloxy)-octadecanoate + H2O [generic compartment 1]. Genes: CEL
- (9Z)-hexadecenoate + H(+) + 12-hydroxyoctadecanoate <=> 12-(9Z-hexadecenoyloxy)-octadecanoate + H2O [generic compartment 1]. Genes: CEL
- 13-hydroxy-octadecanoate + (9Z)-hexadecenoate + H(+) <=> 13-(9Z-hexadecenoyloxy)-octadecanoate + H2O [generic compartment 1]. Genes: CEL
- 12-octadecanoyloxy-octadecanoate + H2O <=> H(+) + octadecanoate + 12-hydroxyoctadecanoate [generic compartment 1]. Genes: CEL
- 13-hydroxy-octadecanoate + H(+) + octadecanoate <=> 13-octadecanoyloxy-octadecanoate + H2O [generic compartment 1]. Genes: CEL
- 5-hydroxy-octadecanoate + (9Z)-hexadecenoate + H(+) <=> 5-(9Z-hexadecenoyloxy)-octadecanoate + H2O [generic compartment 1]. Genes: CEL
- 9-hydroxy-octadecanoate + H(+) + octadecanoate <=> 9-octadecanoyloxy-octadecanoate + H2O [generic compartment 1]. Genes: CEL
- GDP + an alpha-Neu5Ac-(2->3)-beta-D-Gal-(1->4)-[alpha-L-Fuc-(1->3)]-beta-D-GlcNAc-(1->3)-beta-D-Gal-(1->4)-[alpha-L-Fuc-(1->3)]-beta-D-GlcNAc derivative <=> GDP-beta-L-fucose + an alpha-Neu5Ac-(2->3)-beta-D-Gal-(1->4)-beta-D-GlcNAc-(1->3)-beta-D-Gal-(1->4)-[alpha-L-Fuc-(1->3)]-beta-D-GlcNAc derivative [generic compartment 1]. Genes: FUT6 or FUT7
- 5-methylcytidine(34) in mitochondrial tRNA + S-adenosyl-L-homocysteine <=> cytidine(34) in mitochondrial tRNA + S-adenosyl-L-methionine [generic compartment 1]. Genes: NSUN3
- S-adenosyl-L-homocysteine + H(+) + 4-methoxyestrone <=> S-adenosyl-L-methionine + 4-hydroxyestrone [generic compartment 1]. Genes: COMT
- S-adenosyl-L-homocysteine + H(+) + 2-hydroxy-3-methoxy-estrone <=> S-adenosyl-L-methionine + 2-hydroxyestrone [generic compartment 1]. Genes: COMT
- NADH + an 11-oxosteroid <=> an 11beta-hydroxysteroid + NAD(+) [generic compartment 1]. Genes: HSD11B2
- an N-acylethanolamine + a 1-acyl-sn-glycero-3-phosphate <=> N,1-diacyl-sn-glycero-3-phosphoethanolamine + H2O [generic compartment 1]. Genes: NAPEPLD
- N-hexadecanoylethanolamine + H(+) + 1-O-(1Z-octadecenyl)-sn-glycero-3-phosphate <=> 1-O-(1Z-octadecenyl)-sn-glycero-3-phospho-N-hexadecanoyl-ethanolamine + H2O [generic compartment 1]. Genes: GDE1
- N-(9Z-octadecenoyl) ethanolamine + H(+) + 1-O-(1Z-octadecenyl)-sn-glycero-3-phosphate <=> 1-O-(1Z-octadecenyl)-sn-glycero-3-phospho-(N-9Z-octadecenoyl)-ethanolamine + H2O [generic compartment 1]. Genes: GDE1
- H(+) + 1-O-(1Z-octadecenyl)-sn-glycero-3-phosphate + N-(5Z,8Z,11Z,14Z-eicosatetraenoyl)-ethanolamine <=> 1-O-(1Z-octadecenyl)-sn-glycero-3-phospho-(N-5Z,8Z,11Z,14Z-eicosatetraenoyl)-ethanolamine + H2O [generic compartment 1]. Genes: GDE1
- reduced [NADPH--hemoprotein reductase] + 17beta-hydroxy-5alpha-androstan-3-one + O2 <=> oxidized [NADPH--hemoprotein reductase] + 17beta,19-dihydroxy-3-oxo-5alpha-androstanone + H2O [generic compartment 1]. Genes: CYP19A1
- reduced [NADPH--hemoprotein reductase] + O2 + 17beta,19-dihydroxy-3-oxo-5alpha-androstanone <=> oxidized [NADPH--hemoprotein reductase] + 17beta-hydroxy-3,19-dioxo-5alpha-androstanone + 2 H2O [generic compartment 1]. Genes: CYP19A1
- reduced [NADPH--hemoprotein reductase] + 17alpha-hydroxyprogesterone + O2 <=> oxidized [NADPH--hemoprotein reductase] + 16alpha,17alpha-dihydroxyprogesterone + H2O [generic compartment 1]. Genes: CYP17A1
- reduced [NADPH--hemoprotein reductase] + 16alpha,17alpha-dihydroxyprogesterone + O2 <=> oxidized [NADPH--hemoprotein reductase] + 6beta,16alpha,17alpha-trihydroxyprogesterone + H2O [generic compartment 1]. Genes: CYP17A1
- reduced [NADPH--hemoprotein reductase] + O2 + 16alpha,17alpha-dihydroxypregnenolone <=> oxidized [NADPH--hemoprotein reductase] + 3beta,16alpha-dihydroxy-androst-5-en-17-one + acetate + H2O [generic compartment 1]. Genes: CYP17A1
- reduced [NADPH--hemoprotein reductase] + androst-4-ene-3,17-dione + O2 <=> oxidized [NADPH--hemoprotein reductase] + 16alpha-hydroxyandrost-4-ene-3,17-dione + H2O [generic compartment 1]. Genes: CYP17A1
- reduced [NADPH--hemoprotein reductase] + O2 + 17beta-hydroxy-3,19-dioxo-5alpha-androstanone <=> oxidized [NADPH--hemoprotein reductase] + formate + 17beta-hydroxy-3-oxo-19-nor-5alpha-androst-1-ene + H2O [generic compartment 1]. Genes: CYP19A1
- 2-glyceryl-prostaglandin E2 <=> 2-glyceryl-prostaglandin H2 [generic compartment 1]. Genes: PTGES
- CTP + D-ribulose 5-phosphate + H(+) <=> diphosphate + CDP-D-ribulose [generic compartment 1]. Genes: CRPPA
- AH2 + 2-(5Z,8Z,11Z,14Z)-eicosatetraenoyl-sn-glycero-3-phosphocholine + O2 <=> A + 2-[(11R)-hydroxy-(5Z,8Z,12E,14Z)-eicosatetraenoyl]-sn-glycero-3-phosphocholine + H2O [generic compartment 1]. Genes: PTGS2
- AH2 + 2-(5Z,8Z,11Z,14Z)-eicosatetraenoyl-sn-glycero-3-phosphocholine + O2 <=> A + 2-[(15R)-hydroxy-(5Z,8Z,11Z,13E)-eicosatetraenoyl]-sn-glycero-3-phosphocholine + H2O [generic compartment 1]. Genes: PTGS2
- AH2 + 2-(5Z,8Z,11Z,14Z)-eicosatetraenoyl-sn-glycero-3-phosphocholine + O2 <=> A + 2-[(15S)-hydroxy-(5Z,8Z,11Z,13E)-eicosatetraenoyl]-sn-glycero-3-phosphocholine + H2O [generic compartment 1]. Genes: PTGS2
- H(+) + sn-glycerol 3-phosphocholine + (11R)-hydroxy-(5Z,8Z,12E,14Z)-eicosatetraenoate <=> 2-[(11R)-hydroxy-(5Z,8Z,12E,14Z)-eicosatetraenoyl]-sn-glycero-3-phosphocholine + H2O [generic compartment 1]. Genes: PLA2G4A
- H(+) + sn-glycerol 3-phosphocholine + prostaglandin E2 <=> 2-(prostaglandin E2)-sn-glycero-3-phosphocholine + H2O [generic compartment 1]. Genes: PLA2G4A
- (15R)-hydroxy-(5Z,8Z,11Z,13E)-eicosatetraenoate + H(+) + sn-glycerol 3-phosphocholine <=> 2-[(15R)-hydroxy-(5Z,8Z,11Z,13E)-eicosatetraenoyl]-sn-glycero-3-phosphocholine + H2O [generic compartment 1]. Genes: PLA2G4A
- (15S)-hydroxy-(5Z,8Z,11Z,13E)-eicosatetraenoate + H(+) + sn-glycerol 3-phosphocholine <=> 2-[(15S)-hydroxy-(5Z,8Z,11Z,13E)-eicosatetraenoyl]-sn-glycero-3-phosphocholine + H2O [generic compartment 1]. Genes: PLA2G4A
- sn-glycero-3-phosphoethanolamine + H(+) + prostaglandin E2 <=> 2-(prostaglandin E2)-sn-glycero-3-phosphoethanolamine + H2O [generic compartment 1]. Genes: PLA2G4A
- CTP + alpha-D-ribofuranose 5-phosphate <=> diphosphate + H(+) + CDP-D-ribose [generic compartment 1]. Genes: CRPPA
- L-histidyl-[ribosomal protein uL15] + 2-oxoglutarate + O2 <=> (3S)-3-hydroxy-L-histidyl-[ribosomal protein uL15] + CO2 + succinate [generic compartment 1]. Genes: RIOX2
- 3-O-(alpha-D-mannosyl)-L-threonyl-[protein] + UDP-N-acetyl-alpha-D-glucosamine <=> 3-O-(N-acetyl-beta-D-glucosaminyl-(1->2)-alpha-D-mannosyl)-L-threonyl-[protein] + UDP [generic compartment 1]. Genes: POMGNT1
- [ribosomal protein uS12]-L-proline + 2-oxoglutarate + O2 <=> [ribosomal protein uS12]-(3S)-3-hydroxy-L-proline + CO2 + succinate [generic compartment 1]. Genes: OGFOD1
- N(6),N(6),N(6)-trimethyl-L-lysyl-[protein] + 3 S-adenosyl-L-homocysteine <=> L-lysyl-[protein] + 3 S-adenosyl-L-methionine [generic compartment 1]. Genes: EEF2KMT or EEF1AKMT1 or EEF1AKMT3 or METTL21A
- N(6)-methyl-L-lysyl-[protein] + S-adenosyl-L-methionine <=> N(6),N(6)-dimethyl-L-lysyl-[protein] + S-adenosyl-L-homocysteine [generic compartment 1]. Genes: EEF1AKMT3 or ECE2 or METTL13 or METTL21C
- N(6),N(6),N(6)-trimethyl-L-lysyl-[protein] + S-adenosyl-L-homocysteine <=> N(6),N(6)-dimethyl-L-lysyl-[protein] + S-adenosyl-L-methionine [generic compartment 1]. Genes: EEF1AKMT3 or ECE2 or METTL21C
- 2-(5Z,8Z,11Z,14Z)-eicosatetraenoyl-sn-glycero-3-phosphoethanolamine + 2 O2 <=> 2-(prostaglandin G2)-sn-glycero-3-phosphoethanolamine [generic compartment 1]. Genes: PTGS2
- AH2 + 2-(prostaglandin G2)-sn-glycero-3-phosphoethanolamine <=> A + 2-(prostaglandin H2)-sn-glycero-3-phosphoethanolamine + H2O [generic compartment 1]. Genes: PTGS2
- 2-(5Z,8Z,11Z,14Z)-eicosatetraenoyl-sn-glycero-3-phosphocholine + 2 O2 <=> 2-(prostaglandin G2)-sn-glycero-3-phosphocholine [generic compartment 1]. Genes: PTGS2
- AH2 + 2-(prostaglandin G2)-sn-glycero-3-phosphocholine <=> A + 2-(prostaglandin H2)-sn-glycero-3-phosphocholine + H2O [generic compartment 1]. Genes: PTGS2
- CDP-choline + 1,2-dioctanoyl-sn-glycerol <=> CMP + H(+) + 1,2-dioctanoyl-sn-glycero-3-phosphocholine [generic compartment 1]. Genes: CHPT1
- CDP-choline + 1-hexadecanoyl-2-(9Z-octadecenoyl)-sn-glycerol <=> CMP + 1-hexadecanoyl-2-(9Z-octadecenoyl)-sn-glycero-3-phosphocholine + H(+) [generic compartment 1]. Genes: CHPT1
- N-(octadecanoyl)-sphing-4-enine-1-phosphocholine + H2O <=> N-octadecanoylsphing-4-enine + H(+) + phosphocholine [generic compartment 1]. Genes: SMPD1
- CDP-choline + 1-hexadecanoyl-2-(4Z,7Z,10Z,13Z,16Z,19Z-docosahexaenoyl)-sn-glycerol <=> CMP + H(+) + 1-hexadecanoyl-2-(4Z,7Z,10Z,13Z,16Z,19Z-docosahexaenoyl)-sn-glycero-3-phosphocholine [generic compartment 1]. Genes: CHPT1
- CDP-choline + 1-octadecanoyl-2-(5Z,8Z,11Z,14Z-eicosatetraenoyl)-sn-glycerol <=> CMP + H(+) + 1-octadecanoyl-2-(5Z,8Z,11Z,14Z-eicosatetraenoyl)-sn-glycero-3-phosphocholine [generic compartment 1]. Genes: CHPT1
- 2-(9Z,12Z-octadecadienoyl)-sn-glycero-3-phosphocholine + H(+) + tetradecanoate <=> 1-tetradecanoyl-2-(9Z,12Z-octadecadienoyl)-sn-glycero-3-phosphocholine + H2O [generic compartment 1]. Genes: ABHD3
- (9Z,12Z)-octadecadienoate + H(+) + 1-tetradecanoyl-sn-glycero-3-phosphocholine <=> 1-tetradecanoyl-2-(9Z,12Z-octadecadienoyl)-sn-glycero-3-phosphocholine + H2O [generic compartment 1]. Genes: ABHD3
- 2-(5Z,8Z,11Z,14Z)-eicosatetraenoyl-sn-glycero-3-phosphocholine + H(+) + tetradecanoate <=> 1-tetradecanoyl-2-(5Z,8Z,11Z,14Z-eicosatetraenoyl)-sn-glycero-3-phosphocholine + H2O [generic compartment 1]. Genes: ABHD3
- 2-(4Z,7Z,10Z,13Z,16Z,19Z-docosahexaenoyl)-sn-glycero-3-phosphocholine + H(+) + tetradecanoate <=> 1-tetradecanoyl-2-(4Z,7Z,10Z,13Z,16Z,19Z-docosahexaenoyl)-sn-glycero-3-phosphocholine + H2O [generic compartment 1]. Genes: ABHD3
- 1,2-ditetradecanoyl-sn-glycero-3-phosphocholine + H2O <=> H(+) + tetradecanoate + 2-tetradecanoyl-sn-glycero-3-phosphocholine [generic compartment 1]. Genes: ABHD3
- 1-octadecanoyl-sn-glycero-3-phosphocholine + H(+) + acetate <=> 1-octadecanoyl-2-acetyl-sn-glycero-3-phosphocholine + H2O [generic compartment 1]. Genes: ABHD3
- 4-O-(ADP-D-ribosyl)-L-aspartyl-[protein] + nicotinamide <=> L-aspartyl-[protein] + NAD(+) [generic compartment 1]. Genes: PARP1
- 4-O-(ADP-D-ribosyl)-L-aspartyl-[protein] + H2O <=> L-aspartyl-[protein] + ADP-beta-D-ribose [generic compartment 1]. Genes: MACROD1
- 1,2-ditetradecanoyl-sn-glycero-3-phosphocholine + H2O <=> H(+) + tetradecanoate + 1-tetradecanoyl-sn-glycero-3-phosphocholine [generic compartment 1]. Genes: ABHD3 or PLA2G1B
- 1-octadecanoyl-sn-glycero-3-phosphocholine + H(+) + pentanoate <=> 1-octadecanoyl-2-pentanoyl-sn-glycero-3-phosphocholine + H2O [generic compartment 1]. Genes: ABHD3
- 1-octadecanoyl-sn-glycero-3-phosphocholine + hexanoate + H(+) <=> 1-octadecanoyl-2-hexanoyl-sn-glycero-3-phosphocholine + H2O [generic compartment 1]. Genes: ABHD3
- 1-octadecanoyl-sn-glycero-3-phosphocholine + H(+) + octanoate <=> 1-octadecanoyl-2-octanoyl-sn-glycero-3-phosphocholine + H2O [generic compartment 1]. Genes: ABHD3
- nonanoate + 1-octadecanoyl-sn-glycero-3-phosphocholine + H(+) <=> 1-octadecanoyl-2-nonanoyl-sn-glycero-3-phosphocholine + H2O [generic compartment 1]. Genes: ABHD3
- a very long-chain fatty acyl-CoA + diphosphate + AMP <=> CoA + ATP + a very long-chain fatty acid [generic compartment 1]. Genes: FATP1
- H(+) + 1-O-hexadecyl-sn-glycero-3-phosphocholine + nonanedioate <=> 1-O-hexadecyl-2-nonadioyl-sn-glycero-3-phosphocholine + H2O [generic compartment 1]. Genes: ABHD3
- a uridine in tRNA <=> a pseudouridine in tRNA [generic compartment 1]. Genes: PUS7 or RPUSD4
- a guanosine in 18S rRNA + S-adenosyl-L-methionine <=> an N(7)-methylguanosine in 18S rRNA + S-adenosyl-L-homocysteine [generic compartment 1]. Genes: BUD23
- 2-hydroxyhexadecanoyl-CoA + CO2 + succinate <=> hexadecanoyl-CoA + 2-oxoglutarate + O2 [generic compartment 1]. Genes: PHYH
- octanoyl-CoA + 2-oxoglutarate + O2 <=> CO2 + succinate + 2-hydroxyoctanoyl-CoA [generic compartment 1]. Genes: PHYH
- decanoyl-CoA + 2-oxoglutarate + O2 <=> CO2 + succinate + 2-hydroxydecanoyl-CoA [generic compartment 1]. Genes: PHYH
- 3-methylbutanoyl-CoA + 2-oxoglutarate + O2 <=> CO2 + succinate + 2-hydroxy-3-methylbutanoyl-CoA [generic compartment 1]. Genes: PHYH
- heptadecanoyl-CoA + 2-oxoglutarate + O2 <=> CO2 + succinate + 2-hydroxyheptadecanoyl-CoA [generic compartment 1]. Genes: PHYH
- eicosanoyl-CoA + 2-oxoglutarate + O2 <=> CO2 + succinate + 2-hydroxyeicosanoyl-CoA [generic compartment 1]. Genes: PHYH
- octadecanoyl-CoA + 2-oxoglutarate + O2 <=> (2R)-2-hydroxyoctadecanoyl-CoA + CO2 + succinate [generic compartment 1]. Genes: PHYH
- dodecanoyl-CoA + 2-oxoglutarate + O2 <=> CO2 + succinate + 2-hydroxydodecanoyl-CoA [generic compartment 1]. Genes: PHYH
- tetradecanoyl-CoA + 2-oxoglutarate + O2 <=> CO2 + succinate + 2-hydroxytetradecanoyl-CoA [generic compartment 1]. Genes: PHYH
- hexanoyl-CoA + 2-oxoglutarate + O2 <=> CO2 + succinate + 2-hydroxyhexanoyl-CoA [generic compartment 1]. Genes: PHYH
- butanoyl-CoA + 2-oxoglutarate + O2 <=> CO2 + succinate + 2-hydroxybutanoyl-CoA [generic compartment 1]. Genes: PHYH
- 2-oxoglutarate + O2 + 3-methylnonanoyl-CoA <=> CO2 + succinate + 2-hydroxy-3-methylnonanoyl-CoA [generic compartment 1]. Genes: PHYH
- 2-oxoglutarate + 3-methylundecanoyl-CoA + O2 <=> CO2 + succinate + 2-hydroxy-3-methylundecanoyl-CoA [generic compartment 1]. Genes: PHYH
- 2-oxoglutarate + O2 + 3-methyldodecanoyl-CoA <=> CO2 + succinate + 2-hydroxy-3-methyldodecanoyl-CoA [generic compartment 1]. Genes: PHYH
- (2R)-2-hydroxyoctadecanoyl-CoA <=> heptadecanal + formyl-CoA [generic compartment 1]. Genes: HACL2
- (2R)-hydroxyhexadecanoyl-CoA <=> pentadecanal + formyl-CoA [generic compartment 1]. Genes: HACL2
- (9Z)-octadecenoate + H(+) + 1-octadecanoyl-2-hydroxy-sn-glycero-3-phospho-(N-hexadecanoyl)-serine <=> 1-octadecanoyl-2-(9Z-octadecenoyl)-sn-glycero-3-phospho-(N-hexadecanoyl)-serine + H2O [generic compartment 1]. Genes: ABHD4
- (9Z)-octadecenoate + H(+) + 1-O-(1Z-octadecenyl)-sn-glycero-3-phospho-N-hexadecanoyl-ethanolamine <=> 1-O-(1Z-octadecenoyl)-2-(9Z-octadecenoyl)-sn-glycero-3-phospho-N-hexadecanoyl-ethanolamine + H2O [generic compartment 1]. Genes: ABHD4
- hexadecanoyl-CoA + 13-cis-retinol <=> CoA + 13-cis-retinyl hexadecanoate [generic compartment 1]. Genes: DGAT1
- (4Z,7Z,10Z,13Z,16Z,19Z)-docosahexaenoyl-CoA + 1-hexadecanoyl-sn-glycero-3-phosphate <=> CoA + 1-hexadecanoyl-2-(4Z,7Z,10Z,13Z,16Z,19Z-docosahexaenoyl)-sn-glycero-3-phosphate [generic compartment 1]. Genes: AGPAT4
- CoA + 1-octadecanoyl-2-(9Z,12Z-octadecadienoyl)-sn-glycero-3-phosphate <=> 1-octadecanoyl-sn-glycero-3-phosphate + (9Z,12Z)-octadecadienoyl-CoA [generic compartment 1]. Genes: AGPAT4
- (4Z,7Z,10Z,13Z,16Z,19Z)-docosahexaenoyl-CoA + 1-octadecanoyl-sn-glycero-3-phosphate <=> CoA + 1-octadecanoyl-2-(4Z,7Z,10Z,13Z,16Z,19Z-docosahexaenoyl)-sn-glycero-3-phosphate [generic compartment 1]. Genes: AGPAT4
- (4Z,7Z,10Z,13Z,16Z,19Z)-docosahexaenoyl-CoA + 1-(9Z-octadecenoyl)-sn-glycero-3-phosphate <=> CoA + 1-(9Z-octadecenoyl)-2-(4Z,7Z,10Z,13Z,16Z,19Z-docosahexaenoyl)-sn-glycero-3-phosphate [generic compartment 1]. Genes: AGPAT4
- apo--[retinol-binding protein] + 2-heptanoyl-sn-glycero-3-phosphocholine + all-trans-retinyl heptanoate <=> all-trans-retinol--[retinol-binding protein] + 1,2-diheptanoyl-sn-glycero-3-phosphocholine [generic compartment 1]. Genes: LRAT
- (9Z)-octadecenoyl-CoA + 1-O-(9Z-octadecenyl)-glycerol <=> CoA + 1-O-(9Z-octadecyl)-3-(9Z-octadecenoyl)-glycerol [generic compartment 1]. Genes: DGAT1 or DGAT2
- (9Z)-octadecenoyl-CoA + 1-O-(9Z-octadecyl)-3-(9Z-octadecenoyl)-glycerol <=> CoA + 1-O-(9Z-octadecenyl)-2,3-di-(9Z-octadecenoyl)glycerol [generic compartment 1]. Genes: DGAT1
- 11-cis-retinol <=> 13-cis-retinol [generic compartment 1]. Genes: DEGS1
- 11-cis-retinol <=> 9-cis-retinol [generic compartment 1]. Genes: DEGS1
- an adenosine in mRNA + S-adenosyl-L-methionine <=> an N(1)-methyladenosine in mRNA + S-adenosyl-L-homocysteine [generic compartment 1]. Genes: TRMT10C or TRMT61A
- ADP + 1,2-dioctanoyl-sn-glycero-3-phospho-(1D-myo-inositol-3,4,5-trisphosphate) + H(+) <=> ATP + 1,2-dioctanoyl-sn-glycero-3-phospho-(1D-myo-inositol-4,5-bisphosphate) [generic compartment 1]. Genes: PIK3CA
- a 1,2-diacyl-sn-glycero-3-phospho-(1D-myo-inositol 4-phosphate) + H2O <=> a 1,2-diacyl-sn-glycero-3-phospho-(1D-myo-inositol) + phosphate [generic compartment 1]. Genes: SACM1L
- (9Z)-octadecenoate + H(+) + 3-(9Z-octadecenoyl)-sn-glycero-1-phospho-(1'-sn-glycerol) <=> 3-(9Z-octadecenoyl)-sn-glycero-1-phospho-(3'-(9Z-octadecenoyl)-1'-sn-glycerol) + H2O [generic compartment 1]. Genes: ABHD6
- (S,S)-2-(9Z-octadecenoyl)-sn-glycero-1-phospho-(2'-(9Z-octadecenoyl)-1'-sn-glycerol) + H2O <=> (9Z)-octadecenoate + H(+) + (S,S)-2-(9Z-octadecenoyl)-sn-glycero-1-phospho-(1'-sn-glycerol) [generic compartment 1]. Genes: ABHD6
- (9Z)-octadecenoate + H(+) + (R,R)-2-(9Z-octadecenoyl)-sn-glycero-3-phospho-(3'-sn-glycerol) <=> (R,R)-2-(9Z-octadecenoyl)-sn-glycero-3-phospho-(2'-(9Z-octadecenoyl)-3'-sn-glycerol) + H2O [generic compartment 1]. Genes: ABHD6
- all-trans-18-hydroxyretinoate + oxidized [NADPH--hemoprotein reductase] + H2O <=> reduced [NADPH--hemoprotein reductase] + all-trans-retinoate + O2 [generic compartment 1]. Genes: CYP26B1
- GDP + 1,2-dihexadecanoyl-sn-glycero-3-phospho-(1D-myo-inositol-4,5-bisphosphate) + H(+) <=> GTP + 1,2-dihexadecanoyl-sn-glycero-3-phospho-(1D-myo-inositol-5-phosphate) [generic compartment 1]. Genes: PIP4K2C
- ADP + 1,2-dihexadecanoyl-sn-glycero-3-phospho-(1D-myo-inositol-4,5-bisphosphate) + H(+) <=> ATP + 1,2-dihexadecanoyl-sn-glycero-3-phospho-(1D-myo-inositol-5-phosphate) [generic compartment 1]. Genes: PIP4K2C
- GDP + an alpha-Neu5Ac-(2->3)-beta-D-Gal-(1->4)-[alpha-L-Fuc-(1->3)]-beta-D-GlcNAc derivative <=> GDP-beta-L-fucose + an N-acetyl-alpha-neuraminyl-(2->3)-beta-D-galactosyl-(1->4)-N-acetyl-beta-D-glucosaminyl derivative [generic compartment 1]. Genes: FUT6 or FUT4 or FUT7 or FUT9
- CMP + a globoside DSGG <=> CMP-N-acetyl-beta-neuraminate + a globoside MSGG [generic compartment 1]. Genes: ST6GALNAC6
- apo--[retinol-binding protein] + 2-octanoyl-sn-glycero-3-phosphocholine + all-trans-retinyl octanoate <=> all-trans-retinol--[retinol-binding protein] + 1,2-dioctanoyl-sn-glycero-3-phosphocholine [generic compartment 1]. Genes: LRAT
- apo--[retinol-binding protein] + all-trans-retinyl hexadecanoate + 2-hexadecanoyl-sn-glycero-3-phosphocholine <=> all-trans-retinol--[retinol-binding protein] + 1,2-dihexadecanoyl-sn-glycero-3-phosphocholine [generic compartment 1]. Genes: LRAT
- apo--[retinol-binding protein] + 2-dodecanoyl-sn-glycero-3-phosphocholine + all-trans-retinyl dodecanoate <=> all-trans-retinol--[retinol-binding protein] + 1,2-didodecanoyl-sn-glycero-3-phosphocholine [generic compartment 1]. Genes: LRAT
- (9Z,12Z)-octadecadienoate + N,1-dihexadecanoyl-sn-glycero-3-phosphoethanolamine + H(+) <=> N,1-dihexadecanoyl-2-(9Z,12Z-octadecadienoyl)-sn-glycero-3-phosphoethanolamine + H2O [generic compartment 1]. Genes: PLA2G1B
- 2-(9Z-octadecenoyl)-sn-glycero-3-phosphocholine + (9Z)-octadecenoate + H(+) <=> 1,2-di-(9Z-octadecenoyl)-sn-glycero-3-phosphocholine + H2O [generic compartment 1]. Genes: PLA2G15

Group: reactions without an EC number (part 3 of 5)
